# Isoleucine Biosynthesis (SMP0403821)

Organism: Escherichia coli ED1a
Category: Metabolite Pathway / Metabolic
Propagated by homology from SMP0000838

## Summary
Isoleucine biosynthesis begins with L-threonine from the threonine biosynthesis pathway. L-threonine interacts with threonine dehydratase biosynthetic releasing water, a hydrogen ion and (2Z)-2-aminobut-2-enoate. The latter is isomerized into a 2-iminobutanoate which interacts with water and a hydrogen ion spontaneously, resulting in the release of ammonium and 2-ketobutyric acid. 2-ketobutyric acid reacts with pyruvic acid and hydrogen ions through an acetohydroxybutanoate synthase / acetolactate synthase 2 resulting in carbon dioxide and (S)-2-Aceto-2-hydroxybutanoic acid. (S)-2-Aceto-2-hydroxybutanoic acid is reduced by an NADPH driven acetohydroxy acid isomeroreductase releasing NADP and acetohydroxy acid isomeroreductase. The latter compound is dehydrated by a dihydroxy acid dehydratase resulting in 3-methyl-2-oxovaleric acid. This compound reacts in a reversible reaction with L-glutamic acid through a Branched-chain-amino-acid aminotransferase resulting in oxoglutaric acid and L-isoleucine. L-isoleucine can also be transported into the cytoplasm through two different methods: a branched chain amino acid ABC transporter or a branched chain amino acid transporter BrnQy.

## Reactions among these elements
1.  (2Z)-2-aminobut-2-enoate => 2-iminobutanoate
2. 2-iminobutanoate + Water + Hydrogen Ion => Ammonium + 2-Ketobutyric acid
3. 3-Methyl-2-oxovaleric acid <=> 2-Keto-3-methyl-valerate

## Genes in the diagram
brnQ, ilvA, ilvG, ilvM, ilvB, ilvN, ilvI, ilvH, ilvC, ilvD, ilvE, livF, livG, livH, livM, livJ

## Compounds and other labels in the diagram
 (2Z)-2-aminobut-2-enoate; (R) 2,3-Dihydroxy-3-methylvalerate; (S)-2-Aceto-2-hydroxybutanoic acid; 2-iminobutanoate; 2-Keto-3-methyl-valerate; 2-Ketobutyric acid; 3-Methyl-2-oxovaleric acid; Adenosine diphosphate; Adenosine triphosphate; Ammonium; Carbon dioxide; Hydrogen Ion; L-Glutamic acid; L-Isoleucine; L-Threonine; NADP; NADPH; Oxoglutaric acid; Phosphate; Pyruvic acid; Sodium; Water

## References
PMID 2473940, PMID 3315862, PMID 3550695, PMID 3897211, PMID 1569580, PMID 2989782, PMID 2989781, PMID 7686882, PMID 6308579, PMID 1630901, PMID 9278503, PMID 3003115, PMID 1379743, PMID 7771772, PMID 392469